D-glucarate degradation in Rhizobium skierniewicense

Class: Carbohydrate acid metabolism. Proteins placed by automatic annotation (unreviewed entries).

Sub-pathway: 2,5-dioxopentanoate from D-glucarate
Step 2 of 2: 5-dehydro-4-deoxyglucarate dehydratase (EC 4.2.1.41). Genes: GGQ73_004295 (A0A7W6CF49), GGQ73_004471 (A0A7W6G4B9)
  5-dehydro-4-deoxy-D-glucarate + H(+) = 2,5-dioxopentanoate + CO2 + H2O [RHEA:24608]
